Oryzalexin S biosynthesis

Organism: Citrus clementina
Source: Plant Reactome R-CCL-1119521; GO: diterpene phytoalexin biosynthetic process (GO:0051502)

Inferred computationally, by protein orthology, from the curated rice pathway; names of forms and residue numbers follow that pathway's proteins.

Parent pathway: Secondary metabolism

Steps:

Step 1. syn-copalyl diphosphate->stemar-13-ene
Reaction: syn-copalyl diphosphate -> stemar-13-ene
Takes place in: plastid stroma
Catalysed by: LOC18031903
Where:
  syn-copalyl diphosphate = 5alpha,9beta,10alpha-labda-8(20),13-dien-15-yl diphosphate

Members (1): LOC18031903